Regulon: Medtr3g026050 targets
Species: Medicago truncatula
Database: PlantRegMap
Method: promoter motif matches that lie in conserved elements or pass the FunTFBS conservation filter

Targets with a functional binding site (FunTFBS) (33):
Medtr2g094790, Medtr5g066055, Medtr3g464660, Medtr3g027265, Medtr4g127420, Medtr3g102770, Medtr5g081170, Medtr4g087370, Medtr4g067070, Medtr7g072630, Medtr4g127680, Medtr4g089135, Medtr3g096370, Medtr4g092590, Medtr8g099030, Medtr0363s0030, Medtr4g059390, Medtr4g036095, Medtr4g087380, Medtr4g010800, Medtr2g039870, Medtr3g060870, Medtr7g101250, Medtr2g013900, Medtr8g037880,
Medtr3g026980, Medtr8g015840, Medtr6g021915, Medtr3g104570, Medtr3g077110, Medtr1g112760, Medtr1g038793, Medtr3g073510

Targets with a motif in a conserved element (209):
Medtr4g120160, Medtr0082s0230, Medtr1g086540, Medtr1g013000, Medtr4g007700, Medtr8g018620, Medtr7g029030, Medtr3g498835, Medtr1g062090, Medtr1g010280, Medtr7g093960, Medtr8g089560, Medtr8g009260, Medtr7g085800, Medtr4g116100, Medtr3g085370, Medtr5g096520, Medtr8g089940, Medtr4g125490, Medtr5g038060, Medtr1g016750, Medtr7g113070, Medtr7g116330, Medtr3g464580, Medtr2g081860,
Medtr4g090970, Medtr8g036260, Medtr8g063410, Medtr1g060990, Medtr6g043620, Medtr3g048930, Medtr7g451410, Medtr7g069460, Medtr5g063080, Medtr1g100090, Medtr2g104175, Medtr3g070210, Medtr3g088855, Medtr7g092030, Medtr5g055940, Medtr1g007840, Medtr5g025640, Medtr8g101600, Medtr4g087630, Medtr3g094770, Medtr4g072940, Medtr3g027200, Medtr1g011840, Medtr5g097060, Medtr7g076730,
Medtr3g097350, Medtr5g032100, Medtr1g040430, Medtr1g041545, Medtr5g019940, Medtr5g030640, Medtr6g015390, Medtr7g067010, Medtr2g064940, Medtr6g015785, Medtr7g092770, Medtr3g061520, Medtr7g090230, Medtr2g023030, Medtr4g076520, Medtr5g080915, Medtr7g097000, Medtr4g021890, Medtr2g017740, Medtr2g062860, Medtr4g088385, Medtr1g098615, Medtr4g063660, Medtr1g041430, Medtr2g089990,
Medtr3g098700, Medtr3g052970, Medtr6g069410, Medtr2g016220, Medtr2g010450, Medtr5g044110, Medtr2g012790, Medtr8g092580, Medtr5g018755, Medtr5g097970, Medtr3g116130, Medtr7g012260, Medtr7g028462, Medtr7g011060, Medtr2g101990, Medtr3g436010, Medtr8g046560, Medtr5g076280, Medtr3g009280, Medtr1g095000, Medtr4g124650, Medtr3g064420, Medtr4g072910, Medtr4g036935, Medtr8g107230,
Medtr2g064930, Medtr2g084855, Medtr3g028460, Medtr3g074180, Medtr4g075640, Medtr1g066380, Medtr6g015385, Medtr7g031970, Medtr3g071050, Medtr1g098620, Medtr1g009750, Medtr4g107200, Medtr5g032330, Medtr0239s0010, Medtr7g101080, Medtr1g093650, Medtr7g080220, Medtr8g006790, Medtr0535s0060, Medtr5g092090, Medtr7g032110, Medtr1g096530, Medtr2g015960, Medtr7g091780, Medtr5g081550,
Medtr2g088270, Medtr4g027305, Medtr2g100380, Medtr4g028510, Medtr4g012050, Medtr8g017100, Medtr2g038705, Medtr8g092590, Medtr4g029090, Medtr1g025490, Medtr0050s0180, Medtr3g068095, Medtr8g042940, Medtr3g051220, Medtr7g112460, Medtr4g021270, Medtr5g042520, Medtr5g098000, Medtr5g029315, Medtr7g096990, Medtr2g070860, Medtr7g110000, Medtr1g109350, Medtr1g062160, Medtr7g111950,
Medtr3g065330, Medtr3g463450, Medtr2g018175, Medtr5g098100, Medtr5g017580, Medtr3g117640, Medtr1g016390, Medtr7g111350, Medtr1g110870, Medtr2g019950, Medtr5g096495, Medtr8g096320, Medtr3g068200, Medtr7g080810, Medtr1g047720, Medtr6g029250, Medtr4g067140, Medtr2g032900, Medtr0002s0260, Medtr6g034180, Medtr6g024200, Medtr4g113485, Medtr5g096855, Medtr7g110720, Medtr4g009540,
Medtr8g070880, Medtr3g028740, Medtr4g129455, Medtr4g082990, Medtr5g081880, Medtr7g005770, Medtr5g076270, Medtr2g009760, Medtr4g058000, Medtr3g027772, Medtr5g015580, Medtr4g088375, Medtr6g048260, Medtr4g059620, Medtr4g069770, Medtr1g034450, Medtr3g051210, Medtr7g018660, Medtr3g065830, Medtr4g019730, Medtr2g016340, Medtr1g099540, Medtr4g109090, Medtr3g032470, Medtr5g016570,
Medtr6g012520, Medtr6g065480, Medtr4g077760, Medtr5g020140, Medtr1g019360, Medtr1g117000, Medtr7g110730, Medtr7g114870, Medtr6g012110
